IMP biosynthesis via de novo pathway in Methylovorus glucosotrophus SIP3-4

Class: Purine metabolism. Proteins placed by automatic annotation (unreviewed entries).

Sub-pathway: IMP from 5-formamido-1-(5-phospho-D-ribosyl)imidazole-4-carboxamide
Step 1 of 1: IMP cyclohydrolase (EC 3.5.4.10); phosphoribosylaminoimidazolecarboxamide formyltransferase (EC 2.1.2.3). Genes: purH (Msip34_0381, C6X909)
  IMP + H2O = 5-formamido-1-(5-phospho-D-ribosyl)imidazole-4-carboxamide [RHEA:18445]
  (6R)-10-formyltetrahydrofolate + 5-amino-1-(5-phospho-beta-D-ribosyl)imidazole-4-carboxamide = 5-formamido-1-(5-phospho-D-ribosyl)imidazole-4-carboxamide + (6S)-5,6,7,8-tetrahydrofolate [RHEA:22192]

Sub-pathway: N(1)-(5-phospho-D-ribosyl)glycinamide from 5-phospho-alpha-D-ribose 1-diphosphate
Step 1 of 2: amidophosphoribosyltransferase (EC 2.4.2.14). Genes: purF (Msip34_1540, C6XE10)
  5-phospho-beta-D-ribosylamine + L-glutamate + diphosphate = 5-phospho-alpha-D-ribose 1-diphosphate + L-glutamine + H2O [RHEA:14905]
Step 2 of 2: phosphoribosylamine--glycine ligase (EC 6.3.4.13). Genes: purD (Msip34_0380, C6X908)
  5-phospho-beta-D-ribosylamine + glycine + ATP = N(1)-(5-phospho-beta-D-ribosyl)glycinamide + ADP + phosphate + H(+) [RHEA:17453]

Sub-pathway: N(2)-formyl-N(1)-(5-phospho-D-ribosyl)glycinamide from N(1)-(5-phospho-D-ribosyl)glycinamide (formate route)
Step 1 of 1: phosphoribosylglycinamide formyltransferase 2 (EC 6.3.1.21). Genes: purT (Msip34_1741, C6X6J3)
  N(1)-(5-phospho-beta-D-ribosyl)glycinamide + formate + ATP = N(2)-formyl-N(1)-(5-phospho-beta-D-ribosyl)glycinamide + ADP + phosphate + H(+) [RHEA:24829]

Sub-pathway: 5-amino-1-(5-phospho-D-ribosyl)imidazole from N(2)-formyl-N(1)-(5-phospho-D-ribosyl)glycinamide
Step 1 of 2: phosphoribosylformylglycinamidine synthase (EC 6.3.5.3). Genes: purL (Msip34_0897, C6XC70)
  N(2)-formyl-N(1)-(5-phospho-beta-D-ribosyl)glycinamide + L-glutamine + ATP + H2O = 2-formamido-N(1)-(5-O-phospho-beta-D-ribosyl)acetamidine + L-glutamate + ADP + phosphate + H(+) [RHEA:17129]
Step 2 of 2: phosphoribosylformylglycinamidine cyclo-ligase (EC 6.3.3.1). Genes: purM (Msip34_0221, C6X8K0)
  2-formamido-N(1)-(5-O-phospho-beta-D-ribosyl)acetamidine + ATP = 5-amino-1-(5-phospho-beta-D-ribosyl)imidazole + ADP + phosphate + H(+) [RHEA:23032]

Sub-pathway: 5-amino-1-(5-phospho-D-ribosyl)imidazole-4-carboxylate from 5-amino-1-(5-phospho-D-ribosyl)imidazole (N5-CAIR route)
Step 1 of 2: 5-(carboxyamino)imidazole ribonucleotide synthase (EC 6.3.4.18). Genes: purK (Msip34_0517, C6X9E5)
  5-amino-1-(5-phospho-beta-D-ribosyl)imidazole + hydrogencarbonate + ATP = 5-carboxyamino-1-(5-phospho-D-ribosyl)imidazole + ADP + phosphate + 2 H(+) [RHEA:19317]
Step 2 of 2: 5-(carboxyamino)imidazole ribonucleotide mutase (EC 5.4.99.18). Genes: purE (Msip34_0516, C6X9E4)
  5-carboxyamino-1-(5-phospho-D-ribosyl)imidazole + H(+) = 5-amino-1-(5-phospho-D-ribosyl)imidazole-4-carboxylate [RHEA:13193]

Sub-pathway: 5-amino-1-(5-phospho-D-ribosyl)imidazole-4-carboxamide from 5-amino-1-(5-phospho-D-ribosyl)imidazole-4-carboxylate
Step 1 of 2: phosphoribosylaminoimidazolesuccinocarboxamide synthase (EC 6.3.2.6). Genes: purC (Msip34_0489, C6X9B7)
  5-amino-1-(5-phospho-D-ribosyl)imidazole-4-carboxylate + L-aspartate + ATP = (2S)-2-[5-amino-1-(5-phospho-beta-D-ribosyl)imidazole-4-carboxamido]succinate + ADP + phosphate + 2 H(+) [RHEA:22628]
Step 2 of 2: adenylosuccinate lyase (EC 4.3.2.2). Genes: Msip34_0992 (C6XCG4)
  (2S)-2-[5-amino-1-(5-phospho-beta-D-ribosyl)imidazole-4-carboxamido]succinate = 5-amino-1-(5-phospho-beta-D-ribosyl)imidazole-4-carboxamide + fumarate [RHEA:23920]
  N(6)-(1,2-dicarboxyethyl)-AMP = fumarate + AMP [RHEA:16853]

Sub-pathway: formate from 10-formyl-5,6,7,8-tetrahydrofolate
Step 1 of 1: formyltetrahydrofolate deformylase (EC 3.5.1.10). Genes: purU (Msip34_2601, C6XB68)
  (6R)-10-formyltetrahydrofolate + H2O = (6S)-5,6,7,8-tetrahydrofolate + formate + H(+) [RHEA:19833]
